Bipolaris sorokiniana CarveFungi after stoichiometry correction (JorgeAEP/JorgeEspejel_MasterThesis): Riboflavin metabolism
Organism: Bipolaris sorokiniana
7 reactions and 6 genes.
The model file names no subsystems; reactions are grouped by the subsystem or pathway that their identifiers have in BiGG, VMH, KEGG or MetaCyc, so a group may be only a fragment of its pathway.

1. GTP 7.8-8.9-dihydrolase (diphosphate-forming) (3.5.4.25)
   GTP(4-) + 3 water -> 2,5-diamino-4-hydroxy-6-(5-phosphonatoribosylamino)pyrimidine + formate + 2 H+ + diphosphate(3-)  (cytosol)
   Genes: XP_007705496.1
   KEGG R00425

2. 2,5-diamino-6-(5-phospho-D-ribitylamino)pyrimidin-4(3H)-one:NADP+ 1'-oxidoreductase (1.1.1.302)
   2,5-diamino-4-hydroxy-6-(5-phosphonatoribosylamino)pyrimidine + H+ + NADPH(4-) -> 2,5-diamino-6-(1-D-ribitylamino)pyrimidin-4(3H)-one 5'-phosphate(2-) + NADP(3-)  (cytosol)
   Genes: XP_007695365.1
   KEGG R09376

3. 2.5-diamino-6-(5-phospho-D-ribitylamino)pyrimidin-4(3H)-one:NAD+ 1'-oxidoreductase (1.1.1.302)
   2,5-diamino-4-hydroxy-6-(5-phosphonatoribosylamino)pyrimidine + H+ + NADH(2-) -> 2,5-diamino-6-(1-D-ribitylamino)pyrimidin-4(3H)-one 5'-phosphate(2-) + NAD(1-)  (cytosol)
   Genes: XP_007695365.1
   KEGG R09375

4. D-ribulose 5-phosphate formate-lyase (L-3.4-dihydroxybutan-2-one 4-phosphate-forming) (4.1.99.12)
   D-ribulose 5-phosphate -> (2S)-2-hydroxy-3-oxobutyl phosphate(2-) + formate + H+  (cytosol)
   Genes: XP_007695896.1
   KEGG R07281

5. 5-amino-6-(D-ribitylamino)uracil butanedionetransferase (2.5.1.78)
   5-amino-6-(D-ribitylamino)uracil + (2S)-2-hydroxy-3-oxobutyl phosphate(2-) <-> 6,7-dimethyl-8-(1-D-ribityl)lumazine(1-) + 2 water + H+ + hydrogenphosphate  (cytosol)
   Genes: XP_007702136.1
   KEGG R04457

6. 6.7-Dimethyl-8-(1-D-ribityl)lumazine:6.7-dimethyl-8-(1-D-ribityl)lumazine 2.3-butanediyltransferase (2.5.1.9)
   2 6,7-dimethyl-8-(1-D-ribityl)lumazine(1-) + H+ -> 5-amino-6-(D-ribitylamino)uracil + riboflavin(1-)  (cytosol)
   Genes: XP_007703059.1
   KEGG R00066

7. riboflavin-5-phosphate phosphohydrolase (3.1.3.2), EC 3.1.3.102
   FMN(3-) + water -> riboflavin(1-) + hydrogenphosphate  (extracellular)
   Genes: XP_007697686.1
   KEGG R00548